Organism: Avicennia marina
Source: MapMan bin assignment (PLAZA 5.0)

Genes assigned to this bin (1):
- MSTRG.24599

MapMan bin: Cell cycle organisation > mitosis and meiosis > meiotic recombination > meiotic crossover > class II interference-insensitive crossover pathway > MUS81-independent pathway > endonuclease (FAN1)
Identifier: 13.3.5.5.2.2.1
Parent bin: Cell cycle organisation > mitosis and meiosis > meiotic recombination > meiotic crossover > class II interference-insensitive crossover pathway > MUS81-independent pathway
